Organism: Struthio camelus australis. Proteins placed by automatic annotation (unreviewed entries).

Sub-pathway: isocitrate from oxaloacetate
Step 2 of 2: aconitate hydratase (EC 4.2.1.3). Genes: N308_03320 (A0A093H266)
  citrate = D-threo-isocitrate [RHEA:10336]

Sub-pathway: succinate from succinyl-CoA (ligase route)
Step 1 of 1: succinate--CoA ligase (ADP-forming) (EC 6.2.1.5). Genes: N308_12955 (A0A093HW81)
  succinate + ATP + CoA = succinyl-CoA + ADP + phosphate [RHEA:17661]
Step 1 of 1: succinate--CoA ligase (GDP-forming) (EC 6.2.1.4). Genes: N308_01289 (A0A093HWB6)
  GTP + succinate + CoA = succinyl-CoA + GDP + phosphate [RHEA:22120]

Sub-pathway: fumarate from succinate (eukaryal route)
Step 1 of 1: succinate dehydrogenase (EC 1.3.5.1). Genes: N308_03082 (A0A093JUI9)
  a quinone + succinate = fumarate + a quinol [RHEA:40523]
  (R)-malate + a quinone = enol-oxaloacetate + a quinol [RHEA:79827]
  (S)-malate + a quinone = enol-oxaloacetate + a quinol [RHEA:79831]
  a ubiquinone + succinate = a ubiquinol + fumarate [RHEA:13713]
Step 1 of 1: succinate dehydrogenase (EC 1.3.5.1). Genes: N308_13746 (A0A093I0B1)
  a quinone + succinate = fumarate + a quinol [RHEA:40523]
  (S)-malate + a quinone = enol-oxaloacetate + a quinol [RHEA:79831]
  (R)-malate + a quinone = enol-oxaloacetate + a quinol [RHEA:79827]

Sub-pathway: (S)-malate from fumarate
Step 1 of 1: fumarate hydratase (EC 4.2.1.2). Genes: N308_03081 (A0A093HHV5)
  (S)-malate = fumarate + H2O [RHEA:12460]

Pathway: tricarboxylic acid cycle (carbohydrate metabolism) in Struthio camelus australis.
